CARS1: predicted functional interactions
Reactome functional interaction network. Organism: Homo sapiens.

- CARS1 has a predicted functional interaction (classifier score) with CARS2 (0.96), EEF1G (0.91), GARS1 (0.98), KARS1 (0.94), LARS1 (0.91), MARS1 (0.92), RARS1 (0.91).